Lipoprotein biosynthesis (N-acyl transfer) in Streptomyces parvus

Class: Protein modification. Proteins placed by automatic annotation (unreviewed entries).

Member: apolipoprotein N-acyltransferase (EC 2.3.1.269). Genes: lnt (FY004_35285, A0A5D4I374), lnt (FY004_12375, A0A5D4JFG0)
  N-terminal S-1,2-diacyl-sn-glyceryl-L-cysteinyl-[lipoprotein] + a glycerophospholipid = N-acyl-S-1,2-diacyl-sn-glyceryl-L-cysteinyl-[lipoprotein] + a 2-acyl-sn-glycero-3-phospholipid + H(+) [RHEA:48228]
